# Polycyclic aromatic hydrocarbon degradation - Pseudomonas lurida
KEGG pathway pfx00624
Organism: Pseudomonas lurida (Prokaryotes > Bacteria > other Gammaproteobacteria > Pseudomonas)
Projected from a reference pathway through KEGG orthologs, so not all of it need apply to this organism.
Class: Metabolism > Xenobiotics biodegradation and metabolism

## Reactions
  3,4-Dihydroxybenzoate => 3-Carboxy-cis,cis-muconate. 3,4-Dihydroxybenzoate + Oxygen <=> 3-Carboxy-cis,cis-muconate (R01631, EC 1.13.11.3). Catalysed by protocatechuate 3,4-dioxygenase, alpha subunit: A7318_06035; protocatechuate 3,4-dioxygenase, beta subunit: A7318_06030.
  Salicylate => Catechol. Salicylate + Oxygen + NADH + H+ <=> Catechol + CO2 + NAD+ + H2O (R00818, EC 1.14.13.1). Catalysed by salicylate hydroxylase: A7318_13845.
  1-Hydroxy-2-naphthoate <=> Naphthalene-1,2-diol. 1-Hydroxy-2-naphthoate + NADH + H+ + Oxygen <=> Naphthalene-1,2-diol + CO2 + NAD+ + H2O (R05632, EC 1.14.13.1). Catalysed by salicylate hydroxylase: A7318_13845.
